AMP biosynthesis via de novo pathway in Sutterella megalosphaeroides

Class: Purine metabolism. Proteins placed by automatic annotation (unreviewed entries).

Sub-pathway: AMP from IMP
Step 1 of 2: adenylosuccinate synthase (EC 6.3.4.4). Genes: purA (SUTMEG_19410, A0A2Z6IDL9)
  IMP + L-aspartate + GTP = N(6)-(1,2-dicarboxyethyl)-AMP + GDP + phosphate + 2 H(+) [RHEA:15753]
Step 2 of 2: adenylosuccinate lyase (EC 4.3.2.2). Genes: purB (SUTMEG_20610, A0A2Z6IE04)
  N(6)-(1,2-dicarboxyethyl)-AMP = fumarate + AMP [RHEA:16853]
  (2S)-2-[5-amino-1-(5-phospho-beta-D-ribosyl)imidazole-4-carboxamido]succinate = 5-amino-1-(5-phospho-beta-D-ribosyl)imidazole-4-carboxamide + fumarate [RHEA:23920]
